Organism: Afipia broomeae ATCC 49717. Proteins placed by automatic annotation (unreviewed entries).

Other members. Genes: HMPREF9695_02848 (K8PA02)

Pathway: S-adenosyl-L-methionine biosynthesis (amino-acid biosynthesis) in Afipia broomeae ATCC 49717.
